DTTP biosynthesis in Gemmata obscuriglobus

Class: Pyrimidine metabolism. Proteins placed by automatic annotation (unreviewed entries).

Member: thymidylate synthase (FAD) (EC 2.1.1.148). Genes: thyX (C1280_17980, A0A2Z3GW82), thyX (C1280_34335, A0A2Z3H8Y0), thyX (C1280_26295, A0A2Z3H9E5)
  dUMP + (6R)-5,10-methylene-5,6,7,8-tetrahydrofolate + NADPH + H(+) = dTMP + (6S)-5,6,7,8-tetrahydrofolate + NADP(+) [RHEA:29043]
